# Cytoskeleton organisation > actin and tubulin folding > post-CCT Tubulin folding pathway > TFC tubulin folding cofactors > cofactor (TFC-B)

Organism: Chenopodium quinoa
Source: MapMan bin assignment (PLAZA 5.0)

Genes assigned to this bin (3):
- AUR62029060
- AUR62032907
- LOC110712928 (tubulin-folding cofactor B-like)

Identifier: 20.3.3.1.2
Parent bin: Cytoskeleton organisation > actin and tubulin folding > post-CCT Tubulin folding pathway > TFC tubulin folding cofactors
